Acetyl-CoA biosynthesis in Indolivaga macrotermitis

Class: Metabolic intermediate biosynthesis. Proteins placed by automatic annotation (unreviewed entries).

Sub-pathway: acetyl-CoA from acetate
Step 1 of 2: acetate kinase (EC 2.7.2.1). Genes: ackA (SAMN05444362_107137, A0A1M5CEI9)
  acetate + ATP = acetyl phosphate + ADP [RHEA:11352]
